UMP biosynthesis via de novo pathway in Gossypium klotzschianum

Class: Pyrimidine metabolism. Proteins placed by automatic annotation (unreviewed entries).

Sub-pathway: (S)-dihydroorotate from bicarbonate
Step 1 of 3: carbamoyl-phosphate synthase (ammonia) (EC 6.3.4.16). Genes: Goklo_025983 (A0A7J8TT98)
  hydrogencarbonate + NH4(+) + 2 ATP = carbamoyl phosphate + 2 ADP + phosphate + 2 H(+) [RHEA:18029]
Step 2 of 3: aspartate carbamoyltransferase (EC 2.1.3.2). Genes: Goklo_012928 (A0A7J8VDW7)
  carbamoyl phosphate + L-aspartate = N-carbamoyl-L-aspartate + phosphate + H(+) [RHEA:20013]

Sub-pathway: orotate from (S)-dihydroorotate (quinone route)
Step 1 of 1: dihydroorotate dehydrogenase (quinone) (EC 1.3.5.2). Genes: Goklo_016767 (A0A7J8UFW2)
  (S)-dihydroorotate + a quinone = orotate + a quinol [RHEA:30187]

Sub-pathway: UMP from orotate
Step 2 of 2: orotidine-5'-phosphate decarboxylase (EC 4.1.1.23). Genes: Goklo_012879 (A0A7J8VDT9)
  orotidine 5'-phosphate + H(+) = UMP + CO2 [RHEA:11596]
Step 2 of 2: orotidine-5'-phosphate decarboxylase (EC 4.1.1.23); orotate phosphoribosyltransferase (EC 2.4.2.10). Genes: Goklo_001341 (A0A7J8W0N8)
  orotidine 5'-phosphate + H(+) = UMP + CO2 [RHEA:11596]
  orotidine 5'-phosphate + diphosphate = orotate + 5-phospho-alpha-D-ribose 1-diphosphate [RHEA:10380]
